SCARF1
Organism: Gallus gallus

Ligands in cell-cell communication lists:
- CALR: listed by ConnectomeDB2025; inferred from the human pair; PMID 15371419
- HSP90B1 (Endoplasmin): listed by ConnectomeDB2025; inferred from the human pair; PMID 15371419